Valine, leucine, and isoleucine metabolism in Bartonella schoenbuchensis R1
Subsystem of EMBL GEMs Bartonella schoenbuchensis R1, a genome-scale metabolic model of Bartonella schoenbuchensis R1. It holds 10 reactions and 3 genes.
The model file names no subsystems; reactions are grouped by the subsystem or pathway that their identifiers have in BiGG, VMH, KEGG or MetaCyc, so a group may be only a fragment of its pathway.

- 2-Oxoglutarate + L-Isoleucine <=> (S)-3-Methyl-2-oxopentanoate + L-Glutamate in the cytosol. Isoleucine transaminase (EC 2.6.1.42), encoded by WP_078689812.1.
- 2-Oxoglutarate + L-Leucine <=> 4-Methyl-2-oxopentanoate + L-Glutamate in the cytosol. Leucine transaminase (EC 2.6.1.67), encoded by WP_078689812.1.
- H2O + L-Leucine + Nicotinamide adenine dinucleotide <=> 4-Methyl-2-oxopentanoate + H+ + Nicotinamide adenine dinucleotide - reduced + Ammonium in the cytosol. L leucine dehydrogenase (EC 1.4.1.9), no gene assigned.
- 2-Oxoglutarate + L-Valine <=> 3-Methyl-2-oxobutanoate + L-Glutamate in the cytosol. Valine transaminase (EC 2.6.1.6), encoded by WP_078689812.1.
- H2O + Nicotinamide adenine dinucleotide + L-Valine <=> 3-Methyl-2-oxobutanoate + H+ + Nicotinamide adenine dinucleotide - reduced + Ammonium in the cytosol. Valine dehydrogenase (EC 1.4.1.23, 1.4.1.9), no gene assigned.
- (R)-2,3-Dihydroxy-3-methylbutanoate + Nicotinamide adenine dinucleotide phosphate <=> (S)-2-Acetolactate + H+ + Nicotinamide adenine dinucleotide phosphate - reduced in the cytosol. Ketol-acid reductoisomerase (2,3-dihydroxy-3-methylbutanoate) (EC 1.1.1.86), encoded by WP_078689914.1.
- L-Threonine => 2-Oxobutanoate + Ammonium in the cytosol. L-threonine deaminase (EC 4.3.1.19), encoded by WP_078689907.1.
- 2-Oxobutanoate + H+ + Pyruvate => (S)-2-Aceto-2-hydroxybutanoate + CO2 in the cytosol. 2-aceto-2-hydroxybutanoate synthase (EC 2.2.1.6), no gene assigned.
- (S)-2-Aceto-2-hydroxybutanoate + H+ + Nicotinamide adenine dinucleotide phosphate - reduced <=> (R)-2,3-Dihydroxy-3-methylpentanoate + Nicotinamide adenine dinucleotide phosphate in the cytosol. Ketol-acid reductoisomerase (2-Acetolactate) (EC 1.1.1.86), encoded by WP_078689914.1.
- (R)-2,3-Dihydroxy-3-methylpentanoate => (S)-3-Methyl-2-oxopentanoate + H2O in the cytosol. Dihydroxy-acid dehydratase (2,3-dihydroxy-3-methylpentanoate) (EC 4.2.1.9), no gene assigned.

Genes: WP_078689812.1, WP_078689914.1, WP_078689907.1